MapMan bin: Protein translocation > chloroplast > inner envelope Sec2 post-import insertion system > component SecE2
Species: Zea mays
Database: MapMan bin assignment (MapMan store resource 537)
Identifier: 23.1.4.3
Parent bin: Protein translocation > chloroplast > inner envelope Sec2 post-import insertion system

Genes assigned to this bin (1):
- LOC100277535 (SecE/sec61-gamma subunit of protein translocation complex protein)
